A KEGG organism pathway
Organism: Yersinia ruckeri YRB (Prokaryotes > Bacteria > Enterobacteria > Yersinia)
Genes are placed on KEGG's reference pathway by orthology. The organism may not use every step.

[Reaction sequence 1]
Step 1: Phosphoenolpyruvate + CO2 => Oxaloacetate. Orthophosphate + Oxaloacetate <=> H2O + Phosphoenolpyruvate + CO2 (R00345, EC 4.1.1.31). Catalysed by phosphoenolpyruvate carboxylase: BD65_1827.
Step 2: Oxaloacetate => (S)-Malate. (S)-Malate + NAD+ <=> Oxaloacetate + NADH + H+ (R00342, EC 1.1.1.37). Catalysed by malate dehydrogenase: mdh (BD65_2332).

[Reaction sequence 2 (genes listed for only part of it)]
Step 1: CO2 + D-Ribulose 1,5-bisphosphate => 3-Phospho-D-glycerate. Reaction R00024. No gene is listed for this step.
Step 2: 3-Phospho-D-glycerate => 3-Phospho-D-glyceroyl phosphate. ATP + 3-Phospho-D-glycerate <=> ADP + 3-Phospho-D-glyceroyl phosphate (R01512, EC 2.7.2.3). Catalysed by phosphoglycerate kinase: BD65_1291.
Step 3: 3-Phospho-D-glyceroyl phosphate => D-Glyceraldehyde 3-phosphate. D-Glyceraldehyde 3-phosphate + Orthophosphate + NAD+ <=> 3-Phospho-D-glyceroyl phosphate + NADH + H+ (R01061, EC 1.2.1.12). Catalysed by glyceraldehyde 3-phosphate dehydrogenase (phosphorylating): gap (BD65_227).
Step 4: D-Glyceraldehyde 3-phosphate <=> Glycerone phosphate (R01015, EC 5.3.1.1). Catalysed by triosephosphate isomerase (TIM): tpiA (BD65_1853).
Step 5: D-Glyceraldehyde 3-phosphate + Glycerone phosphate => D-Fructose 1,6-bisphosphate. D-Fructose 1,6-bisphosphate <=> Glycerone phosphate + D-Glyceraldehyde 3-phosphate (R01068, EC 4.1.2.13). Catalysed by fructose-bisphosphate aldolase, class II: fbaA (BD65_1290).
Step 6: D-Fructose 1,6-bisphosphate => D-Fructose 6-phosphate. D-Fructose 1,6-bisphosphate + H2O <=> D-Fructose 6-phosphate + Orthophosphate (R00762, EC 3.1.3.11). Catalysed by fructose-1,6-bisphosphatase II: glpX (BD65_1848); fructose-1,6-bisphosphatase I: BD65_2329.
Step 7: D-Fructose 6-phosphate + D-Glyceraldehyde 3-phosphate <=> D-Erythrose 4-phosphate + D-Xylulose 5-phosphate (R01067, EC 2.2.1.1). Catalysed by transketolase: tkt (BD65_1293).
Step 8: D-Erythrose 4-phosphate + Glycerone phosphate => Sedoheptulose 1,7-bisphosphate. Sedoheptulose 1,7-bisphosphate <=> Glycerone phosphate + D-Erythrose 4-phosphate (R01829, EC 4.1.2.13). Catalysed by fructose-bisphosphate aldolase, class II: fbaA.
Step 9: From the product of step 7: D-Erythrose 4-phosphate + D-Fructose 6-phosphate => Sedoheptulose 7-phosphate + D-Glyceraldehyde 3-phosphate. Sedoheptulose 7-phosphate + D-Glyceraldehyde 3-phosphate <=> D-Erythrose 4-phosphate + D-Fructose 6-phosphate (R08575, EC 2.2.1.2). Catalysed by transaldolase: tal (BD65_2496).
Step 10: From the product of step 8: Sedoheptulose 1,7-bisphosphate => Sedoheptulose 7-phosphate. Reaction R01845. No gene is listed for this step.
Step 11: Sedoheptulose 7-phosphate + D-Glyceraldehyde 3-phosphate <=> D-Ribose 5-phosphate + D-Xylulose 5-phosphate (R01641, EC 2.2.1.1). Catalysed by transketolase: tkt.
Step 12: D-Ribose 5-phosphate <=> D-Ribulose 5-phosphate (R01056, EC 5.3.1.6). Catalysed by ribose 5-phosphate isomerase A: rpiA (BD65_1285).
Step 13: From the product of step 11: D-Xylulose 5-phosphate => D-Ribulose 5-phosphate. D-Ribulose 5-phosphate <=> D-Xylulose 5-phosphate (R01529, EC 5.1.3.1). Catalysed by ribulose-phosphate 3-epimerase: rpe (BD65_2161).
Step 14: D-Ribulose 5-phosphate => D-Ribulose 1,5-bisphosphate. ATP + D-Ribulose 5-phosphate <=> ADP + D-Ribulose 1,5-bisphosphate (R01523, EC 2.7.1.19). Catalysed by phosphoribulokinase: BD65_2184.

[Further reactions]
- Oxaloacetate => Phosphoenolpyruvate. ATP + Oxaloacetate <=> ADP + Phosphoenolpyruvate + CO2 (R00341, EC 4.1.1.49). Catalysed by phosphoenolpyruvate carboxykinase (ATP): pckA (BD65_2145).
- (S)-Malate <=> Pyruvate + CO2. (S)-Malate + NADP+ <=> Pyruvate + CO2 + NADPH + H+ (R00216, EC 1.1.1.40). Catalysed by malate dehydrogenase (oxaloacetate-decarboxylating)(NADP+): BD65_966.

This pathway is Carbon fixation in photosynthetic organisms - Yersinia ruckeri YRB.
KEGG pathway yru00710
Class: Metabolism > Energy metabolism

[Modules complete in this genome]
- CAM (Crassulacean acid metabolism), dark (M00168)
